Sucrose metabolism in Actinobacillus succinogenes 130Z

Class: Glycan biosynthesis. Proteins placed by automatic annotation (unreviewed entries).

Other members. Genes: Asuc_1829 (A6VQD3)
